MapMan bin: Protein homeostasis > ubiquitin-proteasome system > ubiquitin-fold protein conjugation > SUMO conjugation (sumoylation) > SUMO conjugation E2 enzyme (SCE1)
Species: Dioscorea dumetorum
Database: MapMan bin assignment (PLAZA 5.0)
Identifier: 19.2.2.2.3
Parent bin: Protein homeostasis > ubiquitin-proteasome system > ubiquitin-fold protein conjugation > SUMO conjugation (sumoylation)

Genes assigned to this bin (5):
DDU002G0003, DDU500G0280, DDU681G0059, DDU735G0011, DDU744G0015
